Organism: Chamaesiphon minutus PCC 6605. Proteins placed by automatic annotation (unreviewed entries).

Sub-pathway: cob(II)yrinate a,c-diamide from sirohydrochlorin (anaerobic route)
Step 6 of 10: cobalt-precorrin-5B (C(1))-methyltransferase (EC 2.1.1.195). Genes: cbiD (Cha6605_3552, K9UJA7)
  Co-precorrin-5B + S-adenosyl-L-methionine = Co-precorrin-6A + S-adenosyl-L-homocysteine [RHEA:26285]
Step 10 of 10: cobyrinate a,c-diamide synthase (glutamine-hydrolyzing) (EC 6.3.5.11). Genes: cbiA (Cha6605_0155, K9UAL1)
  cob(II)yrinate + 2 L-glutamine + 2 ATP + 2 H2O = cob(II)yrinate a,c diamide + 2 L-glutamate + 2 ADP + 2 phosphate + 2 H(+) [RHEA:26289]

Sub-pathway: adenosylcobalamin from cob(II)yrinate a,c-diamide
Step 5 of 7: adenosylcobinamide-phosphate guanylyltransferase (EC 2.7.7.62); adenosylcobinamide kinase (EC 2.7.1.156). Genes: Cha6605_1297 (K9UBL1)
  adenosylcob(III)inamide phosphate + GTP + H(+) = adenosylcob(III)inamide-GDP + diphosphate [RHEA:22712]
  adenosylcob(III)inamide + ATP = adenosylcob(III)inamide phosphate + ADP + H(+) [RHEA:15769]
  adenosylcob(III)inamide + GTP = adenosylcob(III)inamide phosphate + GDP + H(+) [RHEA:15765]
Step 7 of 7: adenosylcobinamide-GDP ribazoletransferase (EC 2.7.8.26). Genes: cobS (Cha6605_3946, K9UJC3)
  alpha-ribazole + adenosylcob(III)inamide-GDP = adenosylcob(III)alamin + GMP + H(+) [RHEA:16049]
  alpha-ribazole 5'-phosphate + adenosylcob(III)inamide-GDP = adenosylcob(III)alamin 5'-phosphate + GMP + H(+) [RHEA:23560]

Not placed at a step:
Member: threonine-phosphate decarboxylase (EC 4.1.1.81). Genes: Cha6605_5450 (K9UPK1)
  O-phospho-L-threonine + H(+) = (R)-1-aminopropan-2-yl phosphate + CO2 [RHEA:11492]
Member: tRNA (guanine(46)-N(7))-methyltransferase (EC 2.1.1.33). Genes: Cha6605_0745 (K9UC51)
  guanosine(46) in tRNA + S-adenosyl-L-methionine = N(7)-methylguanosine(46) in tRNA + S-adenosyl-L-homocysteine [RHEA:42708]
Other members. Genes: Cha6605_0255 (K9U8Y7), Cha6605_0352 (K9UB35), Cha6605_1307 (K9UBM2), cobQ (Cha6605_0791, K9UCW9), Cha6605_0987 (K9UDE3), Cha6605_1889 (K9UFL5), cobD (Cha6605_4869, K9UL29), Cha6605_5141 (K9ULQ2), Cha6605_5142 (K9UMY8), cbiN (Cha6605_5846, K9UNL2), cbiM (Cha6605_5847, K9UPT1)

Pathway: adenosylcobalamin biosynthesis (cofactor biosynthesis) in Chamaesiphon minutus PCC 6605.
